A KEGG organism pathway
Organism: Fictibacillus phosphorivorans (Prokaryotes > Bacteria > Bacilli > Fictibacillus)
Genes are placed on KEGG's reference pathway by orthology. The organism may not use every step.

[Reactions]
- di-trans,poly-cis-Undecaprenyl diphosphate => di-trans,poly-cis-Undecaprenyl phosphate. di-trans,poly-cis-Undecaprenyl diphosphate + H2O <=> di-trans,poly-cis-Undecaprenyl phosphate + Orthophosphate (R05627, EC 3.6.1.27). Catalysed by undecaprenyl-diphosphatase: ABE65_004020, ABE65_017105; undecaprenyl-diphosphatase: ABE65_011690, ABE65_012370.
- UDP-N-acetyl-D-glucosamine + di-trans,poly-cis-Undecaprenyl phosphate => N-Acetyl-alpha-D-glucosaminyl-diphospho-ditrans,octacis-undecaprenol. UDP-N-acetyl-D-glucosamine + di-trans,poly-cis-Undecaprenyl phosphate <=> N-Acetyl-alpha-D-glucosaminyl-diphospho-ditrans,octacis-undecaprenol + UMP (R12859, EC 2.7.8.33). Catalysed by UDP-GlcNAc:undecaprenyl-phosphate/decaprenyl-phosphate GlcNAc-1-phosphate transferase: ABE65_018135.
- UDP-D-glucose + 1,2-Diacyl-sn-glycerol => beta-Glc-DAG. UDP-D-glucose + 1,2-Diacyl-sn-glycerol <=> UDP + beta-Glc-DAG (R12898, EC 2.4.1.315). Catalysed by processive 1,2-diacylglycerol beta-glucosyltransferase: ABE65_001755.
- UDP-D-glucose + beta-Glc-DAG => Glc2-DAG. UDP-D-glucose + beta-Glc-DAG <=> UDP + Glc2-DAG (R12899, EC 2.4.1.315). Catalysed by processive 1,2-diacylglycerol beta-glucosyltransferase: ABE65_001755.
- Phosphatidylglycerol + Glc2-DAG => GroP-Glc2DAG. Phosphatidylglycerol + Glc2-DAG <=> 1,2-Diacyl-sn-glycerol + GroP-Glc2DAG (R12900, EC 2.7.8.20). Catalysed by lipoteichoic acid synthase: ABE65_001080, ABE65_006010, ABE65_014030.
- Phosphatidylglycerol + GroP-Glc2DAG => Polyglycerolphosphate lipoteichoic acid. n Phosphatidylglycerol + GroP-Glc2DAG <=> n 1,2-Diacyl-sn-glycerol + Polyglycerolphosphate lipoteichoic acid (R12901). Catalysed by lipoteichoic acid synthase: ABE65_001080, ABE65_006010, ABE65_014030.
- Phosphatidylglycerol + GroP-Gal-Glc-DAG => Polyglycerolphosphate lipoteichoic acid. n Phosphatidylglycerol + GroP-Gal-Glc-DAG <=> n 1,2-Diacyl-sn-glycerol + Polyglycerolphosphate lipoteichoic acid (R12813). Catalysed by lipoteichoic acid synthase: ABE65_001080, ABE65_006010, ABE65_014030.

[Other genes on the map]
- ABE65_019185: trascriptional regulator [K01005; EC 2.7.8.-]

Name of this pathway: Teichoic acid biosynthesis - Fictibacillus phosphorivorans
KEGG pathway fpn00552
Class: Metabolism > Glycan biosynthesis and metabolism
